Purine metabolism - Microvirga sp. 17 mud 1-3
KEGG pathway miv00230
Organism: Microvirga sp. 17 mud 1-3 (Prokaryotes > Bacteria > Alphaproteobacteria > Microvirga)
The steps and any description are KEGG's general ones. This genome's genes are matched to them by orthology.
Class: Metabolism > Nucleotide metabolism

De novo purine biosynthesis, PRPP + glutamine => IMP (module M00048, complete in this genome):
(1) 5-Phospho-alpha-D-ribose 1-diphosphate + L-Glutamine => 5-Phosphoribosylamine. 5-Phosphoribosylamine + Diphosphate + L-Glutamate <=> L-Glutamine + 5-Phospho-alpha-D-ribose 1-diphosphate + H2O (R01072, EC 2.4.2.14). Catalysed by amidophosphoribosyltransferase: C4E04_09485.
(2) 5-Phosphoribosylamine => 5'-Phosphoribosylglycinamide. ATP + 5-Phosphoribosylamine + Glycine <=> ADP + Orthophosphate + 5'-Phosphoribosylglycinamide (R04144, EC 6.3.4.13). Catalysed by phosphoribosylamine---glycine ligase: C4E04_04345.
(3) 5'-Phosphoribosylglycinamide => 5'-Phosphoribosyl-N-formylglycinamide. 10-Formyltetrahydrofolate + 5'-Phosphoribosylglycinamide <=> Tetrahydrofolate + 5'-Phosphoribosyl-N-formylglycinamide (R04325, EC 2.1.2.2). Catalysed by phosphoribosylglycinamide formyltransferase 1: C4E04_12495.
(4) 5'-Phosphoribosyl-N-formylglycinamide => 2-(Formamido)-N1-(5'-phosphoribosyl)acetamidine. ATP + 5'-Phosphoribosyl-N-formylglycinamide + L-Glutamine + H2O <=> ADP + Orthophosphate + 2-(Formamido)-N1-(5'-phosphoribosyl)acetamidine + L-Glutamate (R04463, EC 6.3.5.3). Catalysed by phosphoribosylformylglycinamidine synthase subunit PurS: C4E04_18115; phosphoribosylformylglycinamidine synthase subunit PurQ / glutaminase: C4E04_18120; phosphoribosylformylglycinamidine synthase subunit PurL: C4E04_18125.
(5) 2-(Formamido)-N1-(5'-phosphoribosyl)acetamidine => Aminoimidazole ribotide. ATP + 2-(Formamido)-N1-(5'-phosphoribosyl)acetamidine <=> ADP + Orthophosphate + Aminoimidazole ribotide (R04208, EC 6.3.3.1). Catalysed by phosphoribosylformylglycinamidine cyclo-ligase: C4E04_12490.
(6) Aminoimidazole ribotide => 5-Carboxyamino-1-(5-phospho-D-ribosyl)imidazole. ATP + Aminoimidazole ribotide + HCO3- <=> ADP + Orthophosphate + 5-Carboxyamino-1-(5-phospho-D-ribosyl)imidazole (R07404, EC 6.3.4.18). Catalysed by 5-(carboxyamino)imidazole ribonucleotide synthase: C4E04_17330.
(7) 5-Carboxyamino-1-(5-phospho-D-ribosyl)imidazole <=> 1-(5-Phospho-D-ribosyl)-5-amino-4-imidazolecarboxylate (R07405, EC 5.4.99.18). Catalysed by 5-(carboxyamino)imidazole ribonucleotide mutase: purE (C4E04_17325).
(8) 1-(5-Phospho-D-ribosyl)-5-amino-4-imidazolecarboxylate <=> 1-(5'-Phosphoribosyl)-5-amino-4-(N-succinocarboxamide)-imidazole. ATP + 1-(5-Phospho-D-ribosyl)-5-amino-4-imidazolecarboxylate + L-Aspartate <=> ADP + Orthophosphate + 1-(5'-Phosphoribosyl)-5-amino-4-(N-succinocarboxamide)-imidazole (R04591, EC 6.3.2.6). Catalysed by phosphoribosylaminoimidazole-succinocarboxamide synthase: C4E04_18105.
(9) 1-(5'-Phosphoribosyl)-5-amino-4-(N-succinocarboxamide)-imidazole <=> 1-(5'-Phosphoribosyl)-5-amino-4-imidazolecarboxamide. 1-(5'-Phosphoribosyl)-5-amino-4-(N-succinocarboxamide)-imidazole <=> Fumarate + 1-(5'-Phosphoribosyl)-5-amino-4-imidazolecarboxamide (R04559, EC 4.3.2.2). Catalysed by adenylosuccinate lyase: C4E04_10770.
(10) 1-(5'-Phosphoribosyl)-5-amino-4-imidazolecarboxamide => 1-(5'-Phosphoribosyl)-5-formamido-4-imidazolecarboxamide. 10-Formyltetrahydrofolate + 1-(5'-Phosphoribosyl)-5-amino-4-imidazolecarboxamide <=> Tetrahydrofolate + 1-(5'-Phosphoribosyl)-5-formamido-4-imidazolecarboxamide (R04560, EC 2.1.2.3). Catalysed by phosphoribosylaminoimidazolecarboxamide formyltransferase / IMP cyclohydrolase: purH (C4E04_01755).
(11) 1-(5'-Phosphoribosyl)-5-formamido-4-imidazolecarboxamide <=> IMP. IMP + H2O <=> 1-(5'-Phosphoribosyl)-5-formamido-4-imidazolecarboxamide (R01127, EC 3.5.4.10). Catalysed by phosphoribosylaminoimidazolecarboxamide formyltransferase / IMP cyclohydrolase: purH.

Adenine ribonucleotide degradation, AMP => Urate (module M00958, complete in this genome):
(1) AMP => IMP. Reaction R00181. No gene is listed for this step.
(2) IMP => Inosine. IMP + H2O <=> Inosine + Orthophosphate (R01126, EC 3.1.3.5). Catalysed by 5'/3'-nucleotidase: C4E04_07030, C4E04_12345; 5'-nucleotidase / UDP-sugar diphosphatase: C4E04_17545.
(3) From the substrate of step 1: AMP => Adenosine. AMP + H2O <=> Adenosine + Orthophosphate (R00183, EC 3.1.3.5). Catalysed by 5'/3'-nucleotidase: C4E04_07030, C4E04_12345; 5'-nucleotidase / UDP-sugar diphosphatase: C4E04_17545.
(4) Adenosine => Inosine. Adenosine + H2O <=> Inosine + Ammonia (R01560, EC 3.5.4.4). Catalysed by purine-nucleoside/S-methyl-5'-thioadenosine phosphorylase / adenosine deaminase: pgeF (C4E04_05225).
(5) Inosine <=> Hypoxanthine. Inosine + Orthophosphate <=> Hypoxanthine + alpha-D-Ribose 1-phosphate (R01863, EC 2.4.2.1). Catalysed by purine-nucleoside phosphorylase: C4E04_15525; purine-nucleoside/S-methyl-5'-thioadenosine phosphorylase / adenosine deaminase: pgeF.
(6) Hypoxanthine => Xanthine. Hypoxanthine + NAD+ + H2O <=> Xanthine + NADH + H+ (R01768, EC 1.17.1.4). Catalysed by xanthine dehydrogenase small subunit: xdhA (C4E04_13995); xanthine dehydrogenase large subunit: xdhB (C4E04_13990).
(7) Xanthine => Urate. Xanthine + NAD+ + H2O <=> Urate + NADH + H+ (R02103, EC 1.17.1.4). Catalysed by xanthine dehydrogenase small subunit: xdhA; xanthine dehydrogenase large subunit: xdhB.

Guanine ribonucleotide biosynthesis, IMP => GDP,GTP (module M00050, complete in this genome):
(1) IMP => Xanthosine 5'-phosphate. IMP + NAD+ + H2O <=> Xanthosine 5'-phosphate + NADH + H+ (R01130, EC 1.1.1.205). Catalysed by IMP dehydrogenase: C4E04_11365.
(2) Xanthosine 5'-phosphate => GMP. ATP + Xanthosine 5'-phosphate + Ammonia <=> AMP + Diphosphate + GMP (R01230, EC 6.3.5.2). Catalysed by GMP synthase (glutamine-hydrolysing): C4E04_01835, C4E04_11345, C4E04_17035. Alternatively: ATP + Xanthosine 5'-phosphate + L-Glutamine + H2O <=> AMP + Diphosphate + GMP + L-Glutamate (R01231, EC 6.3.5.2). Catalysed by GMP synthase (glutamine-hydrolysing): C4E04_01835, C4E04_11345, C4E04_17035.
(3) GMP <=> GDP. ATP + GMP <=> ADP + GDP (R00332, EC 2.7.4.8). Catalysed by guanylate kinase: C4E04_12645.
(4) GDP <=> GTP. ATP + GDP <=> ADP + GTP (R00330, EC 2.7.4.6). Catalysed by nucleoside-diphosphate kinase: C4E04_12510.

Adenine ribonucleotide biosynthesis, IMP => ADP,ATP (module M00049, complete in this genome):
(1) IMP => N6-(1,2-Dicarboxyethyl)-AMP. GTP + IMP + L-Aspartate <=> GDP + Orthophosphate + N6-(1,2-Dicarboxyethyl)-AMP (R01135, EC 6.3.4.4). Catalysed by adenylosuccinate synthase: C4E04_17030.
(2) N6-(1,2-Dicarboxyethyl)-AMP => AMP. N6-(1,2-Dicarboxyethyl)-AMP <=> Fumarate + AMP (R01083, EC 4.3.2.2). Catalysed by adenylosuccinate lyase: C4E04_10770.
(3) AMP <=> ADP. ATP + AMP <=> 2 ADP (R00127, EC 2.7.4.3). Catalysed by adenylate kinase: C4E04_08095.
(4) ADP <=> ATP. ATP + NDP <=> ADP + Nucleoside triphosphate (R00331, EC 2.7.4.6). Catalysed by nucleoside-diphosphate kinase: C4E04_12510.

Deoxyribonucleotide biosynthesis, ADP/GDP/CDP/UDP => dATP/dGTP/dCTP/dUTP (module M00053, complete in this genome):
(1) ADP => dADP. dADP + Thioredoxin disulfide + H2O <=> Thioredoxin + ADP (R02017, EC 1.17.4.1). Catalysed by ribonucleoside-diphosphate reductase alpha chain: C4E04_06240, C4E04_09005; ribonucleoside-diphosphate reductase beta chain: C4E04_06235.
(2) dADP <=> dATP. ATP + dADP <=> ADP + dATP (R01137, EC 2.7.4.6). Catalysed by nucleoside-diphosphate kinase: C4E04_12510.
(3) New starting compound: GDP => dGDP. dGDP + Thioredoxin disulfide + H2O <=> GDP + Thioredoxin (R02019, EC 1.17.4.1). Catalysed by ribonucleoside-diphosphate reductase alpha chain: C4E04_06240, C4E04_09005; ribonucleoside-diphosphate reductase beta chain: C4E04_06235.
(4) dGDP <=> dGTP. ATP + dGDP <=> ADP + dGTP (R01857, EC 2.7.4.6). Catalysed by nucleoside-diphosphate kinase: C4E04_12510.
(5) New starting compound: CDP => dCDP. dCDP + Thioredoxin disulfide + H2O <=> Thioredoxin + CDP (R02024, EC 1.17.4.1). Catalysed by ribonucleoside-diphosphate reductase alpha chain: C4E04_06240, C4E04_09005; ribonucleoside-diphosphate reductase beta chain: C4E04_06235.
(6) dCDP => dCTP. ATP + dCDP <=> ADP + dCTP (R02326, EC 2.7.4.6). Catalysed by nucleoside-diphosphate kinase: C4E04_12510.
(7) New starting compound: UDP => dUDP. dUDP + Thioredoxin disulfide + H2O <=> Thioredoxin + UDP (R02018, EC 1.17.4.1). Catalysed by ribonucleoside-diphosphate reductase alpha chain: C4E04_06240, C4E04_09005; ribonucleoside-diphosphate reductase beta chain: C4E04_06235.
(8) dUDP => dUTP. ATP + dUDP <=> ADP + dUTP (R02331, EC 2.7.4.6). Catalysed by nucleoside-diphosphate kinase: C4E04_12510.

Guanine ribonucleotide degradation, GMP => Urate (module M00959, complete in this genome):
(1) GMP => Guanosine. GMP + H2O <=> Guanosine + Orthophosphate (R01227, EC 3.1.3.5). Catalysed by 5'/3'-nucleotidase: C4E04_07030, C4E04_12345; 5'-nucleotidase / UDP-sugar diphosphatase: C4E04_17545.
(2) Guanosine <=> Guanine. Guanosine + Orthophosphate <=> Guanine + alpha-D-Ribose 1-phosphate (R02147, EC 2.4.2.1). Catalysed by purine-nucleoside phosphorylase: C4E04_15525; purine-nucleoside/S-methyl-5'-thioadenosine phosphorylase / adenosine deaminase: pgeF.
(3) Guanine => Xanthine. Guanine + H2O <=> Xanthine + Ammonia (R01676, EC 3.5.4.3). Catalysed by guanine deaminase: C4E04_10485, C4E04_13980.
(4) Xanthine => Urate. Reaction R02103 (xdhA, xdhB), as in step 7 of module M00958.

Further reactions:
* 5-Hydroxyisourate => 5-Hydroxy-2-oxo-4-ureido-2,5-dihydro-1H-imidazole-5-carboxylate. 5-Hydroxyisourate + H2O <=> 5-Hydroxy-2-oxo-4-ureido-2,5-dihydro-1H-imidazole-5-carboxylate (R06601, EC 3.5.2.17). Catalysed by 5-hydroxyisourate hydrolase: uraH (C4E04_07635).
* (S)-Allantoin <=> Allantoate. (S)-Allantoin + H2O <=> Allantoate (R02425, EC 3.5.2.5). Catalysed by allantoinase: C4E04_07640.
* D-Ribose 5-phosphate => 5-Phospho-alpha-D-ribose 1-diphosphate. ATP + D-Ribose 5-phosphate <=> AMP + 5-Phospho-alpha-D-ribose 1-diphosphate (R01049, EC 2.7.6.1). Catalysed by ribose-phosphate pyrophosphokinase: C4E04_05140, C4E04_06080.
* 1-(5'-Phosphoribosyl)-5-amino-4-imidazolecarboxamide <=> 5-Amino-4-imidazolecarboxyamide. 1-(5'-Phosphoribosyl)-5-amino-4-imidazolecarboxamide + Diphosphate <=> 5-Amino-4-imidazolecarboxyamide + 5-Phospho-alpha-D-ribose 1-diphosphate (R04378, EC 2.4.2.7). Catalysed by adenine phosphoribosyltransferase: C4E04_05100.
* AMP => Adenine. AMP + H2O <=> Adenine + D-Ribose 5-phosphate (R00182, EC 3.2.2.4). Catalysed by AMP nucleosidase: C4E04_06450.
* Adenine => Hypoxanthine. Adenine + H2O <=> Hypoxanthine + Ammonia (R01244, EC 3.5.4.2). Catalysed by adenine deaminase: C4E04_18405.
* Hypoxanthine => IMP. IMP + Diphosphate <=> Hypoxanthine + 5-Phospho-alpha-D-ribose 1-diphosphate (R01132, EC 2.4.2.8). Catalysed by hypoxanthine phosphoribosyltransferase: hpt (C4E04_02650).
* Adenine <=> Deoxyadenosine. Deoxyadenosine + Orthophosphate <=> Adenine + 2-Deoxy-D-ribose 1-phosphate (R02557, EC 2.4.2.1). Catalysed by purine-nucleoside phosphorylase: C4E04_15525.
* dAMP <=> dADP. ATP + dAMP <=> ADP + dADP (R01547, EC 2.7.4.3). Catalysed by adenylate kinase: C4E04_08095.
* dAMP <=> Deoxyadenosine. dAMP + H2O <=> Deoxyadenosine + Orthophosphate (R02088, EC 3.1.3.5, 3.1.3.89). Catalysed by 5'/3'-nucleotidase: C4E04_07030, C4E04_12345; 5'-nucleotidase: C4E04_14385; 5'-nucleotidase / UDP-sugar diphosphatase: C4E04_17545.
* Deoxyinosine <=> Hypoxanthine. Deoxyinosine + Orthophosphate <=> Hypoxanthine + 2-Deoxy-D-ribose 1-phosphate (R02748, EC 2.4.2.1). Catalysed by purine-nucleoside phosphorylase: C4E04_15525.
* AMP <=> Adenine. AMP + Diphosphate <=> Adenine + 5-Phospho-alpha-D-ribose 1-diphosphate (R00190, EC 2.4.2.7). Catalysed by adenine phosphoribosyltransferase: C4E04_05100.
* Adenosine <=> Adenine. Adenosine + Orthophosphate <=> Adenine + alpha-D-Ribose 1-phosphate (R01561, EC 2.4.2.1). Catalysed by purine-nucleoside phosphorylase: C4E04_15525; purine-nucleoside/S-methyl-5'-thioadenosine phosphorylase / adenosine deaminase: pgeF.
* Xanthine => Xanthosine 5'-phosphate. Xanthosine 5'-phosphate + Diphosphate <=> Xanthine + 5-Phospho-alpha-D-ribose 1-diphosphate (R02142, EC 2.4.2.22, 2.4.2.8). Catalysed by hypoxanthine phosphoribosyltransferase: hpt; xanthine phosphoribosyltransferase: C4E04_10825.
* Xanthosine 5'-phosphate => Xanthosine. Xanthosine 5'-phosphate + H2O <=> Xanthosine + Orthophosphate (R02719, EC 3.1.3.5). Catalysed by 5'/3'-nucleotidase: C4E04_07030, C4E04_12345; 5'-nucleotidase / UDP-sugar diphosphatase: C4E04_17545.
* Xanthosine <=> Xanthine. Xanthosine + Orthophosphate <=> Xanthine + alpha-D-Ribose 1-phosphate (R02297, EC 2.4.2.1). Catalysed by purine-nucleoside phosphorylase: C4E04_15525.
* Allantoate => (S)-Ureidoglycine. Allantoate + H2O <=> (S)-Ureidoglycine + Ammonia + CO2 (R02423, EC 3.5.3.9). Catalysed by allantoate deiminase: C4E04_18745.
* Oxamate => Oxalate + Ammonia. Oxamate + H2O <=> Oxalate + Ammonia (R11617, EC 3.5.1.126). Catalysed by oxamate amidohydrolase: C4E04_17585.
* ATP => AMP. ATP + H2O <=> AMP + Diphosphate (R00087, EC 3.6.1.9). Catalysed by nucleoside triphosphate diphosphatase: C4E04_10590.
* ATP => 3',5'-Cyclic AMP. ATP <=> 3',5'-Cyclic AMP + Diphosphate (R00089, EC 4.6.1.1). Catalysed by adenylate cyclase: C4E04_00340, C4E04_00485, C4E04_01815, C4E04_01950, C4E04_05990, C4E04_16395, C4E04_20050.
* Guanine => GMP. GMP + Diphosphate <=> Guanine + 5-Phospho-alpha-D-ribose 1-diphosphate (R01229, EC 2.4.2.22, 2.4.2.8). Catalysed by hypoxanthine phosphoribosyltransferase: hpt; xanthine phosphoribosyltransferase: C4E04_10825.
* dGTP => dGMP. dGTP + H2O <=> dGMP + Diphosphate (R01855, EC 3.6.1.-). Catalysed by XTP/dITP diphosphohydrolase: C4E04_03815.
* dGMP <=> Deoxyguanosine. dGMP + H2O <=> Deoxyguanosine + Orthophosphate (R01968, EC 3.1.3.5, 3.1.3.89). Catalysed by 5'/3'-nucleotidase: C4E04_07030, C4E04_12345; 5'-nucleotidase: C4E04_14385; 5'-nucleotidase / UDP-sugar diphosphatase: C4E04_17545.
* dGMP <=> dGDP. ATP + dGMP <=> ADP + dGDP (R02090, EC 2.7.4.8). Catalysed by guanylate kinase: C4E04_12645.
* N6-Succino-2-amino-2'-deoxyadenylate => dZMP. N6-Succino-2-amino-2'-deoxyadenylate <=> dZMP + Fumarate (R12851, EC 4.3.2.2). Catalysed by adenylosuccinate lyase: C4E04_10770.
* dZMP => dZDP. dZMP + ATP <=> dZDP + ADP (R12852, EC 2.7.4.8). Catalysed by guanylate kinase: C4E04_12645.
* dZDP => dZTP. dZDP + ATP <=> dZTP + ADP (R12853, EC 2.7.4.6). Catalysed by nucleoside-diphosphate kinase: C4E04_12510.
* Deoxyguanosine <=> Guanine. Deoxyguanosine + Orthophosphate <=> Guanine + 2-Deoxy-D-ribose 1-phosphate (R01969, EC 2.4.2.1). Catalysed by purine-nucleoside phosphorylase: C4E04_15525.
* dGTP => Deoxyguanosine. dGTP + H2O <=> Deoxyguanosine + Triphosphate (R01856, EC 3.1.5.1). Catalysed by dGTPase: C4E04_12400, C4E04_17000.
* GTP => GMP. GTP + H2O <=> GMP + Diphosphate (R00426, EC 3.6.1.9). Catalysed by nucleoside triphosphate diphosphatase: C4E04_10590.
* GTP => Guanosine 3'-diphosphate 5'-triphosphate. ATP + GTP <=> AMP + Guanosine 3'-diphosphate 5'-triphosphate (R00429, EC 2.7.6.5). Catalysed by GTP diphosphokinase / guanosine-3',5'-bis(diphosphate) 3'-diphosphatase: C4E04_12685.
* Guanosine 3'-diphosphate 5'-triphosphate <=> Guanosine 3',5'-bis(diphosphate). Guanosine 3'-diphosphate 5'-triphosphate + H2O <=> Guanosine 3',5'-bis(diphosphate) + Orthophosphate (R03409, EC 3.6.1.11, 3.6.1.40). Catalysed by exopolyphosphatase / guanosine-5'-triphosphate,3'-diphosphate pyrophosphatase: C4E04_11390, ppx (C4E04_12465).
* Guanosine 3',5'-bis(diphosphate) <=> GDP. Guanosine 3',5'-bis(diphosphate) + H2O <=> GDP + Diphosphate (R00336, EC 3.1.7.2). Catalysed by GTP diphosphokinase / guanosine-3',5'-bis(diphosphate) 3'-diphosphatase: C4E04_12685.
* GTP => 3',5'-Cyclic GMP. GTP <=> 3',5'-Cyclic GMP + Diphosphate (R00434, EC 4.6.1.1). Catalysed by adenylate cyclase: C4E04_00340, C4E04_00485, C4E04_01815, C4E04_01950, C4E04_05990, C4E04_16395, C4E04_20050.
* IDP <=> ITP. ATP + IDP <=> ADP + ITP (R00722, EC 2.7.4.6). Catalysed by nucleoside-diphosphate kinase: C4E04_12510.
* ITP => IMP. ITP + H2O <=> IMP + Diphosphate (R00720, EC 3.6.1.66). Catalysed by XTP/dITP diphosphohydrolase: C4E04_03815; nucleoside triphosphate diphosphatase: C4E04_10590.
* ADP-ribose => D-Ribose 5-phosphate. ADP-ribose + H2O <=> AMP + D-Ribose 5-phosphate (R01054, EC 3.6.1.13, 3.6.1.-). Catalysed by ADP-ribose diphosphatase: C4E04_19730.
* alpha-D-Ribose 1-phosphate <=> D-Ribose 5-phosphate (R01057, EC 5.4.2.2, 5.4.2.7). Catalysed by phosphoglucomutase: C4E04_08395; phosphopentomutase: C4E04_01010, C4E04_15465.
* XTP => Xanthosine 5'-phosphate. XTP + H2O <=> Xanthosine 5'-phosphate + Diphosphate (R02720, EC 3.6.1.66). Catalysed by XTP/dITP diphosphohydrolase: C4E04_03815.
* dIDP <=> dITP. ATP + dIDP <=> ADP + dITP (R03530, EC 2.7.4.6). Catalysed by nucleoside-diphosphate kinase: C4E04_12510.
* dITP => 2'-Deoxyinosine 5'-phosphate. dITP + H2O <=> 2'-Deoxyinosine 5'-phosphate + Diphosphate (R03531, EC 3.6.1.66). Catalysed by XTP/dITP diphosphohydrolase: C4E04_03815.
* 2',3'-Cyclic AMP => 3'-AMP. 2',3'-Cyclic AMP + H2O <=> 3'-AMP (R03537, EC 3.1.4.16). Catalysed by 2',3'-cyclic-nucleotide 2'-phosphodiesterase: C4E04_17200.
* 3'-AMP => Adenosine. 3'-AMP + H2O <=> Adenosine + Orthophosphate (R01562, EC 3.1.3.6). Catalysed by 5'/3'-nucleotidase: C4E04_07030, C4E04_12345.
* 2',3'-Cyclic GMP => Guanosine 3'-phosphate. 2',3'-Cyclic GMP + H2O <=> Guanosine 3'-phosphate (R05135, EC 3.1.4.16). Catalysed by 2',3'-cyclic-nucleotide 2'-phosphodiesterase: C4E04_17200.
* Guanosine 3'-phosphate => Guanosine. Guanosine 3'-phosphate + H2O <=> Guanosine + Orthophosphate (R02148, EC 3.1.3.6). Catalysed by 5'/3'-nucleotidase: C4E04_07030, C4E04_12345.

Modules complete in this genome:
* De novo purine biosynthesis, PRPP + glutamine => IMP (M00048)
* Adenine ribonucleotide biosynthesis, IMP => ADP,ATP (M00049)
* Guanine ribonucleotide biosynthesis, IMP => GDP,GTP (M00050)
* Deoxyribonucleotide biosynthesis, ADP/GDP/CDP/UDP => dATP/dGTP/dCTP/dUTP (M00053)
* PRPP biosynthesis, ribose-5P => PRPP (M00005)
* Guanine ribonucleotide degradation, GMP => Urate (M00959)
* Adenine ribonucleotide degradation, AMP => Urate (M00958)
